EMBL GEMs Virgibacillus alimentarius J18T: Histidine metabolism
Organism: Virgibacillus alimentarius J18T
9 reactions and 9 genes.
The model file names no subsystems; reactions are grouped by the subsystem or pathway that their identifiers have in BiGG, VMH, KEGG or MetaCyc, so a group may be only a fragment of its pathway.

- 1-(5-Phosphoribosyl)-5-[(5-phosphoribosylamino)methylideneamino]imidazole-4-carboxamide <=> 5-[(5-phospho-1-deoxyribulos-1-ylamino)methylideneamino]-1-(5-phosphoribosyl)imidazole-4-carboxamide in the cytosol. 1-(5-phosphoribosyl)-5-[(5-phosphoribosylamino)methylideneamino)imidazole-4-carboxamide isomerase (EC 5.3.1.16), encoded by WP_029269637.1.
- L-Glutamine + 5-[(5-phospho-1-deoxyribulos-1-ylamino)methylideneamino]-1-(5-phosphoribosyl)imidazole-4-carboxamide => 5-Amino-1-(5-Phospho-D-ribosyl)imidazole-4-carboxamide + D-erythro-1-(Imidazol-4-yl)glycerol 3-phosphate + L-Glutamate + H+ in the cytosol. Imidazole-glycerol-3-phosphate synthase (EC 4.1.3.-), encoded by WP_029269639.1.
- D-erythro-1-(Imidazol-4-yl)glycerol 3-phosphate => H2O + 3-(Imidazol-4-yl)-2-oxopropyl phosphate in the cytosol. Imidazoleglycerol-phosphate dehydratase (EC 4.2.1.19), encoded by WP_029269635.1.
- L-Glutamate + 3-(Imidazol-4-yl)-2-oxopropyl phosphate => 2-Oxoglutarate + L-Histidinol phosphate in the cytosol. Histidinol-phosphate transaminase (EC 2.6.1.9), encoded by WP_029269643.1.
- H2O + L-Histidinol phosphate => L-Histidinol + Phosphate in the cytosol. Histidinol-phosphatase (EC 3.1.3.15), encoded by WP_029269629.1.
- H2O + L-Histidinol + 2 NAD+ => 3 H+ + L-Histidine + 2 NADH in the cytosol. Histidinol dehydrogenase (EC 1.1.1.23), encoded by WP_029269633.1.
- ATP + Alpha-D-Ribose 5-phosphate <=> AMP + H+ + 5-Phospho-alpha-D-ribose 1-diphosphate in the cytosol. Phosphoribosylpyrophosphate synthetase (EC 2.7.6.1), encoded by WP_029268284.1.
- ATP + 5-Phospho-alpha-D-ribose 1-diphosphate => Diphosphate + 1-(5-Phosphoribosyl)-ATP in the cytosol. ATP phosphoribosyltransferase (EC 2.4.2.17), encoded by WP_029269631.1.
- H2O + 1-(5-Phosphoribosyl)-ATP => H+ + Diphosphate + 1-(5-Phosphoribosyl)-AMP in the cytosol. Phosphoribosyl-ATP pyrophosphatase (EC 3.6.1.31), encoded by WP_029269641.1.

Genes: WP_029269631.1, WP_029269633.1, WP_029269629.1, WP_029269643.1, WP_029269639.1, WP_029269635.1, WP_029269641.1, WP_029269637.1, WP_029268284.1